Ubiquinone biosynthesis in Oceaniovalibus guishaninsula JLT2003

Class: Cofactor biosynthesis. Proteins placed by automatic annotation (unreviewed entries).

Member: 4-hydroxybenzoate polyprenyltransferase (EC 2.5.1.39). Genes: ubiA (OCGS_2049, K2I4C5)
  all-trans-octaprenyl diphosphate + 4-hydroxybenzoate = 4-hydroxy-3-(all-trans-octaprenyl)benzoate + diphosphate [RHEA:27782]
Member: 2-methoxy-6-polyprenyl-1,4-benzoquinol methylase (EC 2.1.1.201); demethylmenaquinone methyltransferase (EC 2.1.1.163). Genes: ubiE (OCGS_2129, K2I4I3)
  a 2-methoxy-6-(all-trans-polyprenyl)benzene-1,4-diol + S-adenosyl-L-methionine = a 5-methoxy-2-methyl-3-(all-trans-polyprenyl)benzene-1,4-diol + S-adenosyl-L-homocysteine + H(+) [RHEA:28286]
  a 2-demethylmenaquinol + S-adenosyl-L-methionine = a menaquinol + S-adenosyl-L-homocysteine + H(+) [RHEA:42640]
Member: 3-demethylubiquinol 3-O-methyltransferase (EC 2.1.1.64); 2-polyprenyl-6-hydroxyphenol methylase (EC 2.1.1.222). Genes: ubiG (OCGS_1468, K2I6M1)
  a 3-demethylubiquinol + S-adenosyl-L-methionine = a ubiquinol + S-adenosyl-L-homocysteine + H(+) [RHEA:44380]
  a 3-(all-trans-polyprenyl)benzene-1,2-diol + S-adenosyl-L-methionine = a 2-methoxy-6-(all-trans-polyprenyl)phenol + S-adenosyl-L-homocysteine + H(+) [RHEA:31411]
Other members. Genes: OCGS_0392 (K2HFM9), OCGS_2128 (K2HLL2), OCGS_1790 (K2HN49)
